Organism: Beta vulgaris
Source: MapMan bin assignment (PLAZA 5.0)

Genes assigned to this bin (1):
- EL10Ac8g20347

MapMan bin: Vesicle trafficking > post-Golgi trafficking > vesicle tethering > TRAPP-II complex-specific components > component TRAPPC13
Identifier: 22.3.4.6.4
Parent bin: Vesicle trafficking > post-Golgi trafficking > vesicle tethering > TRAPP-II complex-specific components
